Photosynthesis > photophosphorylation > photosystem II > repair and reassembly cycle > photoprotective factor (MPH1)
Sorghum bicolor, MapMan bin assignment (PLAZA 5.0)

Identifier: 1.1.1.4.5
Parent bin: Photosynthesis > photophosphorylation > photosystem II > repair and reassembly cycle

Genes assigned to this bin (1):
- LOC8068881 (uncharacterized LOC8068881)
